D-ribose degradation in Novispirillum itersonii

Class: Carbohydrate metabolism. Proteins placed by automatic annotation (unreviewed entries).

Member: deoxyribokinase (EC 2.7.1.229). Genes: deoK (FHS48_003287, A0A7W9ZIW7)
  2-deoxy-D-ribose + ATP = 2-deoxy-D-ribose 5-phosphate + ADP + H(+) [RHEA:30871]
